Polypeptide chain elongation in Nonlabens ponticola

Class: Protein biosynthesis. Proteins placed by automatic annotation (unreviewed entries).

Other members. Genes: efp (EJ995_09220, A0A3S9MZ92)
